One subsystem of Gallimonas_merdigallinarum_corn_gapFilled_adapted (ParkinsonLab/Chicken_microbiome), a genome-scale metabolic model of Candidatus Gallimonas merdigallinarum: 9 reactions and 4 genes.

reaction | equation | compartment | EC | gene rule | PMID
L-Glutamine amidohydrolase | H2O + L-Glutamine => NH3 + L-Glutamate | cytosol | 6.3.5.5, 2.7.2.9 | - | -
hydrogen-carbonate:L-glutamine amido-ligase (ADP-forming, carbamate-phosphorylating) | H2O + 2 ATP + L-Glutamine + H2CO3 => 2 H+ + 2 ADP + Phosphate + L-Glutamate + Carbamoylphosphate | cytosol | 6.3.5.5, 2.7.2.9 | - | -
Carbamoyl-phosphate:L-aspartate carbamoyltransferase | L-Aspartate + Carbamoylphosphate <=> H+ + Phosphate + N-Carbamoyl-L-aspartate | cytosol | 2.1.3.2 | k141_965_2139_3011 | -
(S)-Dihydroorotate amidohydrolase | H2O + S-Dihydroorotate <=> H+ + N-Carbamoyl-L-aspartate | cytosol | 3.5.2.3 | k141_965_3293_4360 | -
rxn07456 | 2 ATP + NH3 + H2CO3 => 2 H+ + 2 ADP + Phosphate + Carbamoylphosphate | cytosol | 6.3.5.5, 2.7.2.9 | - | -
(S)-dihydroorotate:quinone oxidoreductase | S-Dihydroorotate + Ubiquinone-8 => Orotate + Ubiquinol-8 | cytosol | 1.3.98.1, 1.3.3.1 | k141_1046_1834_944 | -
Orotidine-5'-phosphate:diphosphate phospho-alpha-D-ribosyl-transferase | PRPP + Orotate => H+ + PPi + Orotidylic acid | cytosol | 2.4.2.10 | k141_1046_879_229 | -
orotidine-5'-phosphate carboxy-lyase (UMP-forming) | H+ + Orotidylic acid => CO2 + UMP | cytosol | 4.1.1.23 | - | -
5-fluorouridine monophosphate:diphosphate phospho-alpha-D-ribosyl-transferase | PRPP + 5-FU => PPi + 5-Fluorouridine monophosphate | cytosol | 2.4.2.10 | k141_1046_879_229 | -

Subsystem: UMP biosynthesis I